Hedgehog signaling
Danio rerio pathway, WikiPathways WP47
This pathway was inferred from Homo sapiens pathway WP47.gpml (WP47_r141979) with a 96.0% conversion rate.
Classified as: Hedgehog signaling pathway

The Hedgehog family of proteins are signaling proteins that are crucial for a number of physiological processes including morphogenesis during development. In adult organisms, it is also involved in the regulation of theca cell development in growing follicles and in regulating the development and function of the somatic cells of the testis. Vertebrates are known to have 3 Hedgehog genes, which show different spatio-temporal expression patterns and perform specialized functions. These are - Desert hedgehog (Dhh), Indian hedgehog (Ihh), and Sonic hedgehog (Shh). The Patched (PTCH) proteins (Patched 1 and Patched 2 - PTCH1 and PTCH2) serve as receptors for the Hedgehog proteins. In the 'off' state, PTCH receptors inhibit the Smo protein by mechanism(s) which are still not understood completely. In this state, the Gli2/3 Zn-finger transcription factors are phosphorylated and processed in a proteasome-dependent manner to generate a transcriptionally repressor form. SUFU, a cytoplasmic protein, was also found to interact with all the three Gli proteins resulting in the repression of its transcriptional activity. In the 'Signaling cell', which is the cell which secretes the Hedgehog proteins, an active ligand is produced following processing of the precursor Hedgehog protein. This processing involves autocleavage by the catalytic domain and bi-lipidation (cholesterol moiety at C-terminus and palmitate at the N-terminus) of the Hedgehog protein. These active ligands travel to the 'responding cell' via interactions with glypicans and megalin. On the responding cell, the active ligand interacts with PATCHED 1 (PTCH1) and PATCHED 2 (PTCH2), which results in the activation and translocation of Smoothed (Smo) to the cilium(plasma membrane in Drosophila). Activation of Smo results in the inhibition of Gli proteolysis and the production of the transcriptional repressor form. This might also promote the formation of the transcription activator form of the protein. The G-protein coupled receptor kinase-2 enhances the association between β-arrestin 2 and Smo probably by phosphorylating Smo. The two proteins also mediates increased internalization of Smo in a clathrin- dependent process and increased Hedgehog signaling. Kif7, a Drosophila Costal2 (Cos2) homolog, is capable of interacting with the Gli proteins and is known to exert positive and negative effects on Hedgehog signaling. The Fused (Fu) homolog, which can form a complex with Kif7, Gli and and SuFu (similar to Drosophila Gli, Cos2, Su and SuFu) may also be involved in the regulation of this pathway.


Please access this pathway at NetSlim database.

If you use this pathway, please cite the following paper:
Kandasamy, K., Mohan, S. S., Raju, R., Keerthikumar, S., Kumar, G. S. S., Venugopal, A. K., Telikicherla, D., Navarro, J. D., Mathivanan, S., Pecquet, C., Gollapudi, S. K., Tattikota, S. G., Mohan, S., Padhukasahasram, H., Subbannayya, Y., Goel, R., Jacob, H. K. C., Zhong, J., Sekhar, R., Nanjappa, V., Balakrishnan, L., Subbaiah, R., Ramachandra, Y. L., Rahiman, B. A., Prasad, T. S. K., Lin, J., Houtman, J. C. D., Desiderio, S., Renauld, J., Constantinescu, S. N., Ohara, O., Hirano, T., Kubo, M., Singh, S., Khatri, P., Draghici, S., Bader, G. D., Sander, C., Leonard, W. J. and Pandey, A. (2010). NetPath: A public resource of curated signal transduction pathways.  Genome Biology . 11:R3.

How the pathway is wired (the order is not curated; it follows the arrows of the diagram):
1. ptch2 leads to smo
2. smo leads to smo (dashed line)
3. smo leads to arntl1b (bmal1b)
4. smo leads to (gli2b, gli1, gli3) (dashed line)
5. ptch1 leads to smo
6. ADRBK1 leads to smo
7. sufu leads to (gli2b, gli1, gli3)
8. sufu leads to sufu (dashed line)
9. sufu leads to sap18
10. sufu leads to (gli1, gli2b, gli3)
11. kif7 leads to (gli2b, gli1, gli3) ([19549984,19666503,19592253] have shown that N terminus end of Kif7 interacts with Gli2 by immunoprecipitation and western blotting in Cos7 cells and in NIH 3T3 cells.)
12. stk36 leads to (gli2b, gli1, gli3)
13. (gli2b, gli1, gli3) leads to (gli1, gli2b, gli3) (dashed line)
14. stk36 leads to (gli1, gli2b, gli3)
15. dhh -- dhh
16. ihha -- ihha
17. gli2b -- gli2b
18. gli1 -- gli1

Also drawn, without a connecting line: sin3ab

Members (15): dhh, gli2b, shhb, sap18, smo, stk36, gli1, ihha, gli3, sufu, bmal1b, ptch2, kif7, ptch1, sin3ab

Diagram labels: LEGEND; Protein; mRNA; Enzyme complex; Protein-protein interaction; Protein-protein dissociation; Leads to through unknown mechanism; Positive regulation of gene expression; Negative regulation of gene expression; Auto catalysis; Cilia; Acetylation; Deacetylation; Phosphorylation; Dephosphorylation; Endosomes; Sumoylation; Desumoylation; Ubiquitination; Deubiquitination; Methylation; Demethylation; Palmitoylation; Proteolytic cleavage; Inhibition; Transport; Induced catalysis; Translocation; Plasma membrane; Cytoplasm; Extracellular; Endosome; Endoplasmic reticulum; Golgi apparatus; Mitochondrion; Nucleus
References:
- Kandasamy K et al. (2010) NetPath: a public resource of curated signal transduction pathways. Genome Biol. PMID 20067622